Pathway: remifentanil pharmacodynamics pathway
Species: Heterocephalus glaber
Database: Rat Genome Database Pathway Ontology annotations
Description: The pathway of remifentanil-target interaction and of the biochemical or physiological responses to drug. The drug is a synthetic opioid analgesic used in general anesthesia. Genetic variations can cause differences in the response of the organism to the drug.
Identifier: PW:0002363
Parent terms: is a remifentanil drug pathway
Evidence codes: ISO sequence orthology

Genes annotated directly: ISO from SMPDB (29):
- Kcnd2 (potassium voltage-gated channel subfamily D member 2)
- Pcsk2 (proprotein convertase subtilisin/kexin type 2)
- Grin1 (glutamate ionotropic receptor NMDA type subunit 1)
- Pomc (proopiomelanocortin)
- Slc6a4 (solute carrier family 6 member 4)
- Cacna2d2 (calcium voltage-gated channel auxiliary subunit alpha2delta 2)
- Htr1a (5-hydroxytryptamine receptor 1A)
- Grin3a (glutamate ionotropic receptor NMDA type subunit 3A)
- Slc6a2 (solute carrier family 6 member 2)
- Atp1b2 (ATPase Na+/K+ transporting subunit beta 2)
- Kcnip2 (potassium voltage-gated channel interacting protein 2)
- Drd1 (dopamine receptor D1)
- Atp1a1 (ATPase Na+/K+ transporting subunit alpha 1)
- Oprm1 (opioid receptor mu 1)
- Atp1b1 (ATPase Na+/K+ transporting subunit beta 1)
- Slc6a3 (solute carrier family 6 member 3)
- Scn1b (sodium voltage-gated channel beta subunit 1)
- Chrnb2 (cholinergic receptor nicotinic beta 2 subunit)
- Scn10a (sodium voltage-gated channel alpha subunit 10)
- Atp1a3 (ATPase Na+/K+ transporting subunit alpha 3)
- Grin2a (glutamate ionotropic receptor NMDA type subunit 2A)
- Atp1b3 (ATPase Na+/K+ transporting subunit beta 3)
- Fxyd2 (FXYD domain containing ion transport regulator 2)
- Adra1a (adrenoceptor alpha 1A)
- Cacnb1 (calcium voltage-gated channel auxiliary subunit beta 1)
- Cacna1a (calcium voltage-gated channel subunit alpha1 A)
- Chrna4 (cholinergic receptor nicotinic alpha 4 subunit)
- LOC101721060 (sodium/potassium-transporting ATPase subunit alpha-4)
- Atp1b4 (ATPase Na+/K+ transporting family member beta 4)
